One subsystem of EMBL GEMs Jannaschia aquimarina GSW M26, a genome-scale metabolic model of Jannaschia aquimarina GSW M26: 3 reactions and 8 genes.
The model file names no subsystems; reactions are grouped by the subsystem or pathway that their identifiers have in BiGG, VMH, KEGG or MetaCyc, so a group may be only a fragment of its pathway.

- L-Alanine ⇌ D-Alanine in the cytosol. Alanine racemase (EC 5.1.1.1), encoded by WP_043918925.1.
- D-Alanine + FAD + H2O → FADH2 + Ammonium + Pyruvate in the cytosol. D-Amino acid dehydrogenase (EC 1.4.99.1), encoded by WP_084629333.1.
- 2-Oxoglutarate + L-Aspartate ⇌ L-Glutamate + Oxaloacetate in the cytosol. Aspartate transaminase (EC 2.6.1.1), encoded by WP_043917065.1 or WP_043917271.1 or WP_043917341.1 or WP_043917909.1 or WP_043919085.1 or WP_043920409.1.

Subsystem: Alanine and Aspartate Metabolism